EMBL GEMs Microbulbifer marinus CGMCC 1 10657: Fatty Acid Degradation
Organism: Microbulbifer marinus CGMCC 1 10657
3 reactions and 5 genes.
The model file names no subsystems; reactions are grouped by the subsystem or pathway that their identifiers have in BiGG, VMH, KEGG or MetaCyc, so a group may be only a fragment of its pathway.

reaction | equation | compartment | EC | gene rule | PMID
ACOAD1: Acyl-CoA dehydrogenase (butanoyl-CoA) | Crotonoyl-CoA + H+ + NADH -> Butanoyl-CoA + NAD+ | cytosol | 1.3.99.2 | WP_091386025.1 or WP_091387331.1 | -
ACOAD2: Acyl-CoA dehydrogenase (hexanoyl-CoA) | H+ + Trans-Hex-2-enoyl-CoA + NADH -> Hexanoyl-CoA (n-C6:0CoA) + NAD+ | cytosol | 1.3.1.44 | WP_091384930.1 or WP_091386025.1 or WP_091387331.1 | -
FACOAL140: Fatty acid  CoA ligase  tetradecanoate | ATP + CoA + Tetradecanoate (n-C14:0) -> AMP + Diphosphate + Tetradecanoyl-CoA (n-C14:0CoA) | cytosol | - | WP_091386292.1 or WP_091391252.1 | -